L-leucine biosynthesis in Pelagibacterium halotolerans B2

Class: Amino-acid biosynthesis. Proteins placed by automatic annotation (unreviewed entries).

Sub-pathway: L-leucine from 3-methyl-2-oxobutanoate
Step 1 of 4: 2-isopropylmalate synthase (EC 2.3.3.13). Genes: leuA (KKY_1921, G4REW0)
  3-methyl-2-oxobutanoate + acetyl-CoA + H2O = (2S)-2-isopropylmalate + CoA + H(+) [RHEA:21524]
Step 2 of 4: 3-isopropylmalate dehydratase (EC 4.2.1.33). Genes: leuD (KKY_3209, G4R6D3), leuC (KKY_3252, G4R6W7)
  (2R,3S)-3-isopropylmalate = (2S)-2-isopropylmalate [RHEA:32287]
Step 3 of 4: 3-isopropylmalate dehydrogenase (EC 1.1.1.85). Genes: leuB (KKY_3211, G4R6D5)
  (2R,3S)-3-isopropylmalate + NAD(+) = 4-methyl-2-oxopentanoate + CO2 + NADH [RHEA:32271]
Step 4 of 4: branched-chain-amino-acid transaminase (EC 2.6.1.42). Genes: ilvE (KKY_2165, G4R681)
  L-valine + 2-oxoglutarate = 3-methyl-2-oxobutanoate + L-glutamate [RHEA:24813]
  L-leucine + 2-oxoglutarate = 4-methyl-2-oxopentanoate + L-glutamate [RHEA:18321]
  L-isoleucine + 2-oxoglutarate = (S)-3-methyl-2-oxopentanoate + L-glutamate [RHEA:24801]
